Pyridoxine 5'-phosphate biosynthesis in Planktothrix agardhii NIVA-CYA 126/8

Class: Cofactor biosynthesis. Proteins placed by automatic annotation (unreviewed entries).

Sub-pathway: pyridoxine 5'-phosphate from D-erythrose 4-phosphate
Step 4 of 5: 4-hydroxythreonine-4-phosphate dehydrogenase (EC 1.1.1.262). Genes: pdxA (A19Y_0142, A0A073CCN6)
  4-(phosphooxy)-L-threonine + NAD(+) = 3-amino-2-oxopropyl phosphate + CO2 + NADH [RHEA:32275]
Step 5 of 5: pyridoxine 5'-phosphate synthase (EC 2.6.99.2). Genes: pdxJ (A19Y_3262, A0A073CJG7)
  3-amino-2-oxopropyl phosphate + 1-deoxy-D-xylulose 5-phosphate = pyridoxine 5'-phosphate + phosphate + 2 H2O + H(+) [RHEA:15265]
